AGORA2 Corynebacterium variabile DSM 44702: Nucleotide salvage pathway
Organism: Corynebacterium variabile DSM 44702
3 reactions and 4 genes.

1. Adenine Phosphoribosyltransferase (ADPT), EC 2.4.2.7, 2.4.2.8
   Adenine + 5-Phospho-alpha-D-ribose 1-diphosphate => AMP + Diphosphate  (cytosol)
   Genes: CVAR_RS08115
   Rhea 16612; KEGG R00190; MetaNetX MNXR95482

2. Guanine Phosphoribosyltransferase (GUAPRT), EC 2.4.2.22, 2.4.2.7, 2.4.2.8
   Guanine + 5-Phospho-alpha-D-ribose 1-diphosphate => GMP + Diphosphate  (cytosol)
   Genes: CVAR_RS07020
   Rhea 25427; KEGG R01229; MetaNetX MNXR100409

3. uracil phosphoribosyltransferase (UPPRT), EC 2.4.2.9
   5-Phospho-alpha-D-ribose 1-diphosphate + uracil => Diphosphate + UMP  (cytosol)
   Genes: (CVAR_RS11560 or CVAR_RS07960) and CVAR_RS07960
   KEGG R00966; MetaNetX MNXR105142

Genes: CVAR_RS08115, CVAR_RS07020, CVAR_RS11560, CVAR_RS07960